DTTP biosynthesis in Actibacterium lipolyticum

Class: Pyrimidine metabolism. Proteins placed by automatic annotation (unreviewed entries).

Member: thymidylate synthase (FAD) (EC 2.1.1.148). Genes: thyX (COL8621_00919, A0A238JQF9)
  dUMP + (6R)-5,10-methylene-5,6,7,8-tetrahydrofolate + NADPH + H(+) = dTMP + (6S)-5,6,7,8-tetrahydrofolate + NADP(+) [RHEA:29043]
